# Mycobacterium tuberculosis 0B228DS

Carbohydrate-active enzymes of this genome, by CAZy family (locus or protein name [GenBank protein]).
Taxonomy ID: 1773
Lineage: cellular organisms; Bacteria; Bacillati; Actinomycetota; Actinomycetes; Mycobacteriales; Mycobacteriaceae; Mycobacterium; complex; Mycobacterium tuberculosis
Glycoside Hydrolases (GH) in 25 proteins; GlycosylTransferases (GT) in 36 proteins; Carbohydrate Esterases (CE) in 13 proteins; Carbohydrate-Binding Modules (CBM) in 6 proteins

GH3 (1): IQ47_21095 [AIH37631.1]
GH5 (1): IQ47_02765 [AIH34715.1]
GH6 (1): IQ47_20130 [AIH37480.1]
GH12 (1): IQ47_13705 (fragment) [AIH36473.1]
GH13 (1): IQ47_10480 [AIH35953.1]
GH15 (1): IQ47_10110 [AIH35888.1]
GH16 (1): IQ47_21590 [AIH37704.1]
GH57 (1): IQ47_03120 [AIH34775.1]
GH65 (2): IQ47_16975 [AIH36974.1]; IQ47_07885 [AIH35533.1]
GH76 (1): IQ47_00180 [AIH34285.1]
GH77 (1): IQ47_06625 [AIH35335.1]
GH92 (1): IQ47_01340 [AIH34478.1]
GH183 (2): IQ47_06520 [AIH35317.1]; IQ47_18605 [AIH37233.1]
GHnc (7): IQ47_10025 [AIH35874.1]; IQ47_03705 [AIH34864.1]; IQ47_10370 [AIH35933.1]; IQ47_14110 [AIH36537.1]; IQ47_07135 [AIH35414.1]; IQ47_19640 [AIH37395.1]; IQ47_10770 [AIH35997.1]
GT1 (4): IQ47_13095 [AIH36374.1]; IQ47_05350 [AIH35131.1]; IQ47_13110 [AIH36376.1]; IQ47_05360 [AIH35132.1]
GT2 (12): IQ47_19030 [AIH37301.1]; IQ47_05220 [AIH35108.1]; IQ47_05330 [AIH35127.1]; IQ47_08165 [AIH37732.1]; IQ47_05300 [AIH35122.1]; IQ47_05310 [AIH35124.1]; IQ47_19165 [AIH37327.1]; IQ47_01805 [AIH34555.1]; IQ47_15930 [AIH36831.1]; IQ47_18180 [AIH37166.1]; IQ47_19055 [AIH37306.1]; IQ47_13085 [AIH36372.1]
GT4 (6): IQ47_11225 [AIH36071.1]; IQ47_00800 [AIH34389.1]; IQ47_08915 [AIH35698.1]; IQ47_03610 [AIH34847.1]; IQ47_03115 [AIH34774.1]; IQ47_01190 [AIH34452.1]
GT20 (1): IQ47_17450 [AIH37048.1]
GT28 (1): IQ47_08745 [AIH35670.1]
GT39 (1): IQ47_14215 [AIH36553.1]
GT51 (2): IQ47_20075 [AIH37469.1]; IQ47_18460 [AIH37208.1]
GT53 (2): IQ47_19090 [AIH37313.1]; IQ47_19100 [AIH37314.1]
GT81 (1): IQ47_03590 [AIH34843.1]
GT83 (1): IQ47_05835 [AIH35215.1]
GT85 (1): IQ47_19085 [AIH37312.1]
GT87 (2): IQ47_08880 [AIH35691.1]; IQ47_03345 (PimE) [AIH34806.1]
GT89 (1): IQ47_19150 [AIH37324.1]
GT119 (1): IQ47_19900 [AIH37437.1]
CE1 (5): IQ47_20500 [AIH37540.1]; IQ47_07145 [AIH35416.1]; IQ47_19140 [AIH37322.1]; IQ47_19145 [AIH37323.1]; IQ47_14560 (fragment) [AIH36606.1]
CE4 (1): IQ47_13665 [AIH36468.1]
CE5 (4): IQ47_09510 [AIH35793.1]; IQ47_07755 [AIH35511.1]; IQ47_17270 [AIH37016.1]; IQ47_17275 [AIH37017.1]
CE9 (1): IQ47_16485 [AIH36914.1]
CE14 (2): IQ47_13760 [AIH36481.1]; IQ47_03405 [AIH34816.1]
CBM2 (1): IQ47_07775 [AIH35515.1]
CBM13 (1): IQ47_04750 [AIH35030.1]
CBM48+GH13 (3): IQ47_04240 [AIH34945.1]; IQ47_05545 [AIH35165.1]; IQ47_05535 [AIH35164.1]
CBM50 (1): IQ47_04010 (fragment) [AIH34911.1]